A KEGG organism pathway
Organism: Pseudomonas kurunegalensis (Prokaryotes > Bacteria > other Gammaproteobacteria > Pseudomonas)
Projected from a reference pathway through KEGG orthologs, so not all of it need apply to this organism.

Reaction sequence 1:
Step 1: Phosphoenolpyruvate + CO2 => Oxaloacetate. Orthophosphate + Oxaloacetate <=> H2O + Phosphoenolpyruvate + CO2 (R00345, EC 4.1.1.31). Catalysed by phosphoenolpyruvate carboxylase: ppc (QQ992_05840).
Step 2: Oxaloacetate => (S)-Malate. (S)-Malate + NAD+ <=> Oxaloacetate + NADH + H+ (R00342, EC 1.1.1.37). Catalysed by malate dehydrogenase: QQ992_03645.

Reaction sequence 2 (genes listed for only part of it):
Step 1: CO2 + D-Ribulose 1,5-bisphosphate => 3-Phospho-D-glycerate. Reaction R00024. No gene is listed for this step.
Step 2: 3-Phospho-D-glycerate => 3-Phospho-D-glyceroyl phosphate. ATP + 3-Phospho-D-glycerate <=> ADP + 3-Phospho-D-glyceroyl phosphate (R01512, EC 2.7.2.3). Catalysed by phosphoglycerate kinase: QQ992_25755.
Step 3: 3-Phospho-D-glyceroyl phosphate => D-Glyceraldehyde 3-phosphate. D-Glyceraldehyde 3-phosphate + Orthophosphate + NAD+ <=> 3-Phospho-D-glyceroyl phosphate + NADH + H+ (R01061, EC 1.2.1.12). Catalysed by glyceraldehyde 3-phosphate dehydrogenase (phosphorylating): gap (QQ992_05330), QQ992_08675.
Step 4: D-Glyceraldehyde 3-phosphate <=> Glycerone phosphate (R01015, EC 5.3.1.1). Catalysed by triosephosphate isomerase (TIM): tpiA (QQ992_24425).
Step 5: D-Glyceraldehyde 3-phosphate + Glycerone phosphate => D-Fructose 1,6-bisphosphate. D-Fructose 1,6-bisphosphate <=> Glycerone phosphate + D-Glyceraldehyde 3-phosphate (R01068, EC 4.1.2.13). Catalysed by fructose-bisphosphate aldolase, class II: fba (QQ992_25740).
Step 6: D-Fructose 1,6-bisphosphate => D-Fructose 6-phosphate. D-Fructose 1,6-bisphosphate + H2O <=> D-Fructose 6-phosphate + Orthophosphate (R00762, EC 3.1.3.11). Catalysed by fructose-1,6-bisphosphatase I: QQ992_26150.
Step 7: D-Fructose 6-phosphate + D-Glyceraldehyde 3-phosphate <=> D-Erythrose 4-phosphate + D-Xylulose 5-phosphate (R01067, EC 2.2.1.1). Catalysed by transketolase: tkt (QQ992_25765).
Step 8: D-Erythrose 4-phosphate + Glycerone phosphate => Sedoheptulose 1,7-bisphosphate. Sedoheptulose 1,7-bisphosphate <=> Glycerone phosphate + D-Erythrose 4-phosphate (R01829, EC 4.1.2.13). Catalysed by fructose-bisphosphate aldolase, class II: fba.
Step 9: From the product of step 7: D-Erythrose 4-phosphate + D-Fructose 6-phosphate => Sedoheptulose 7-phosphate + D-Glyceraldehyde 3-phosphate. Sedoheptulose 7-phosphate + D-Glyceraldehyde 3-phosphate <=> D-Erythrose 4-phosphate + D-Fructose 6-phosphate (R08575, EC 2.2.1.2). Catalysed by transaldolase: tal (QQ992_08770).
Step 10: From the product of step 8: Sedoheptulose 1,7-bisphosphate => Sedoheptulose 7-phosphate. Reaction R01845. No gene is listed for this step.
Step 11: Sedoheptulose 7-phosphate + D-Glyceraldehyde 3-phosphate <=> D-Ribose 5-phosphate + D-Xylulose 5-phosphate (R01641, EC 2.2.1.1). Catalysed by transketolase: tkt.
Step 12: D-Ribose 5-phosphate <=> D-Ribulose 5-phosphate (R01056, EC 5.3.1.6). Catalysed by ribose 5-phosphate isomerase A: rpiA (QQ992_26740).
Step 13: From the product of step 11: D-Xylulose 5-phosphate => D-Ribulose 5-phosphate. D-Ribulose 5-phosphate <=> D-Xylulose 5-phosphate (R01529, EC 5.1.3.1). Catalysed by ribulose-phosphate 3-epimerase: rpe (QQ992_02355).
Step 14: D-Ribulose 5-phosphate => D-Ribulose 1,5-bisphosphate. Reaction R01523. No gene is listed for this step.

Further reactions:
  Oxaloacetate => Phosphoenolpyruvate. ATP + Oxaloacetate <=> ADP + Phosphoenolpyruvate + CO2 (R00341, EC 4.1.1.49). Catalysed by phosphoenolpyruvate carboxykinase (ATP): QQ992_01140.
  (S)-Malate <=> Pyruvate + CO2. (S)-Malate + NADP+ <=> Pyruvate + CO2 + NADPH + H+ (R00216, EC 1.1.1.40). Catalysed by malate dehydrogenase (oxaloacetate-decarboxylating)(NADP+): QQ992_26420.

Name of this pathway: Carbon fixation in photosynthetic organisms - Pseudomonas kurunegalensis
KEGG pathway pkk00710
Class: Metabolism > Energy metabolism

Modules complete in this genome:
  CAM (Crassulacean acid metabolism), dark (M00168)
